# External stimuli response > virus > virus movement

Organism: Brassica oleracea
Source: MapMan bin assignment (PLAZA 5.0)

External stimuli response > virus > virus movement > plasmodesmal protein (PDLP) (10):
BolC5t34937H, BolC4t26021H, BolC2t12103H, BolC2t12101H, BolC2t12097H, BolC5t29050H, BolC4t23146H, BolC4t24749H, BolC7t43766H, BolC8t51157H

Identifier: 26.11.1
Parent bin: External stimuli response > virus
Child terms with annotated genes: External stimuli response > virus > virus movement > plasmodesmal protein (PDLP) (10)
